EMBL GEMs Pragia fontium 24613: Inorganic Ion Transport and Metabolism
Organism: Pragia fontium 24613
55 reactions and 51 genes.
The model file names no subsystems; reactions are grouped by the subsystem or pathway that their identifiers have in BiGG, VMH, KEGG or MetaCyc, so a group may be only a fragment of its pathway.

- Arsenate + 2 Reduced glutathione → Arsenite + Oxidized glutathione + H2O in the cytosol. Arsenate reductase (EC 1.20.4.1), encoded by WP_047781656.1 or (WP_047780246.1 and WP_047781039.1).
- Calcium [cytosol] + H+ [periplasm] → H+ [cytosol] + Calcium [periplasm]. Calcium (Ca+2) transport out via proton antiport (periplasm), encoded by WP_047781597.1.
- Calcium [cytosol] + Sodium [periplasm] ⇌ Sodium [cytosol] + Calcium [periplasm]. Calcium / sodium antiporter (1:1), encoded by WP_071845510.1.
- H+ [cytosol] + 2 Chloride [periplasm] → 2 Chloride [cytosol] + H+ [periplasm]. Chloride transport out via proton antiport (2:1) (periplasm), no gene assigned.
- 4 Cu+ + 4 H+ + O2 → 4 Cu2+ + 2 H2O in the periplasm. Cuprous Oxidase (Cu+1) (EC 1.16.3), encoded by WP_047781882.1.
- Cu2+ [periplasm] → Cu2+ [cytosol]. Copper transport in via permease (no H+), encoded by WP_047781895.1.
- ATP [cytosol] + Cu2+ [cytosol] + H2O [cytosol] → ADP [cytosol] + H+ [cytosol] + Phosphate [cytosol] + Cu2+ [periplasm]. Copper (Cu+2) ABC transporter (periplasm) (EC 3.6.3.4), encoded by WP_047782354.1.
- Hydrogen cyanide + Thiosulfate → H+ + Sulfite + Thiocyanate in the periplasm. Cyanide sulfurtransferase (periplasmic) (EC 2.8.1.1), encoded by WP_047781694.1.
- Butanesulfonate + Reduced FMN + O2 → Butanal + FMN + H+ + H2O + Sulfite in the cytosol. FMNH2-dependent monooxygenase (butanesulfonate) (EC 1.14.14.5), no gene assigned.
- ATP [cytosol] + H2O [cytosol] + Fe-enterobactin [periplasm] → ADP [cytosol] + Fe-enterobactin [cytosol] + H+ [cytosol] + Phosphate [cytosol]. Fe-enterobactin transport via ABC system (periplasm) (EC 3.6.3.34), no gene assigned.
- 2 Fe-enterobactin + Reduced riboflavin → 2 Enterochelin + 2 Fe2+ + 2 H+ + Riboflavin in the cytosol. Fe-enterobactin reduction (Fe(III)-unloading), no gene assigned.
- Fe2+ [cytosol] + H+ [periplasm] → H+ [cytosol] + Fe2+ [periplasm]. Iron (Fe+2) transport out via proton antiport (periplasm), encoded by WP_047782259.1.
- ATP [cytosol] + H2O [cytosol] + Fe2+ [periplasm] → ADP [cytosol] + Fe2+ [cytosol] + H+ [cytosol] + Phosphate [cytosol]. Iron (II) transport via ABC system (periplasm), encoded by WP_047779634.1 or WP_047781151.1.
- Fe2+ [periplasm] + H+ [periplasm] → Fe2+ [cytosol] + H+ [cytosol]. Iron (II) transport in via proton symport (periplasm), encoded by WP_047781598.1.
- Fe2+ [periplasm] → Fe2+ [cytosol]. Iron (+2) transport in via permease (no H+), encoded by WP_047781895.1.
- 4 Fe2+ + 4 H+ + O2 → 4 Fe3+ + 2 H2O in the periplasm. Ferroxidase (EC 1.16.3.1), encoded by WP_047781882.1.
- Enterochelin [periplasm] + H+ [periplasm] → H+ [cytosol] + Enterochelin [extracellular space]. Enterochelin transport (secretion periplasm), encoded by WP_047779419.1 or WP_047781891.1.
- ATP [cytosol] + H2O [cytosol] + Hg2+ [cytosol] → ADP [cytosol] + H+ [cytosol] + Phosphate [cytosol] + Hg2+ [periplasm]. Mercury (Hg+2) ABC transporter (periplasm), encoded by WP_047782354.1.
- Hg2+ [cytosol] + H+ [periplasm] → H+ [cytosol] + Hg2+ [periplasm]. Mercury (Hg+2) transport out via proton antiport (periplasm), encoded by WP_047782259.1.
- Magnesium [periplasm] → Magnesium [cytosol]. Magnesium (+2) transport in via diffusion, encoded by WP_047782363.1.
- ATP [cytosol] + H2O [cytosol] + Magnesium [periplasm] → ADP [cytosol] + H+ [cytosol] + Magnesium [cytosol] + Phosphate [cytosol]. Magnesium (Mg+2) ABC transporter (ubtake, periplasm) (EC 3.6.3.2), encoded by WP_047781600.1 or WP_047782464.1 or WP_071845494.1.
- ATP [cytosol] + H2O [cytosol] + Molybdate [periplasm] → ADP [cytosol] + H+ [cytosol] + Molybdate [cytosol] + Phosphate [cytosol]. Molybdate transport via ABC system (periplasm) (EC 3.6.3.29), encoded by (WP_047780688.1 and WP_047780689.1 and WP_071845449.1) or (WP_047781620.1 and WP_047781621.1 and WP_047782724.1) or (WP_047780475.1 and WP_047781620.1 and WP_047781621.1 and WP_047782724.1) or (WP_047780475.1 and WP_047781621.1 and WP_047781998.1 and WP_047782724.1) or (WP_047780475.1 and WP_047781621.1 and WP_047782317.1 and WP_047782724.1) or (WP_047781620.1 and WP_047781621.1 and WP_047781622.1 and WP_047782724.1) or (WP_047781621.1 and WP_047781622.1 and WP_047781998.1 and WP_047782724.1).
- Nitrous oxide [periplasm] ⇌ Nitrous oxide [cytosol]. Nitrious oxide transport (diffusion), spontaneous (no gene).
- Sodium [cytosol] + 2 H+ [periplasm] → 2 H+ [cytosol] + Sodium [periplasm]. Sodium proton antiporter (H:NA is 2) (periplasm), encoded by WP_047780079.1.
- Sodium [cytosol] + H+ [periplasm] → H+ [cytosol] + Sodium [periplasm]. Sodium transport out via proton antiport (cytoplasm to periplasm), encoded by WP_047781597.1 or WP_082119030.1.
- Ammonium [periplasm] ⇌ Ammonium [cytosol]. Ammonia reversible transport (periplasm), encoded by WP_047780430.1 (can also be spontaneous).
- Nitric oxide [periplasm] ⇌ Nitric oxide [cytosol]. NO transport (diffusion), spontaneous (no gene).
- O2 [periplasm] ⇌ O2 [cytosol]. O2 transport via diffusion (periplasm), spontaneous (no gene).
- H+ [periplasm] + Phosphate [periplasm] ⇌ H+ [cytosol] + Phosphate [cytosol]. Phosphate reversible transport via symport (periplasm), encoded by WP_047779577.1.
- ATP [cytosol] + H2O [cytosol] + Phosphate [periplasm] → ADP [cytosol] + H+ [cytosol] + 2 Phosphate [cytosol]. Phosphate transport via ABC system (uptake, periplasm) (EC 3.6.3.27), encoded by WP_047779419.1 and WP_047779420.1 and WP_047779421.1 and WP_047779422.1.
- ATP [cytosol] + H2O [cytosol] + Salmochelin-S4-Fe-III [periplasm] → ADP [cytosol] + H+ [cytosol] + Phosphate [cytosol] + Salmochelin-S4-Fe-III [cytosol]. Salmochelin S4 Fe III transport via ABC system periplasm, no gene assigned.
- Reduced riboflavin + 2 Salmochelin-S4-Fe-III → 2 Fe2+ + 2 H+ + Riboflavin + 2 Salmochelin-S4 in the cytosol. Salmochelin S4 Fe III reduction Fe III unloading, no gene assigned.
- H+ [periplasm] + Salmochelin-S4 [periplasm] → H+ [cytosol] + Salmochelin-S4 [extracellular space]. Salmochelin S4 transport secretion periplasm, no gene assigned.
- H+ [periplasm] + Sulfate [periplasm] → H+ [cytosol] + Sulfate [cytosol]. Sulfate transport in via proton symport (periplasm to cytoplasm), encoded by WP_047781166.1.
- ATP [cytosol] + H2O [cytosol] + Sulfate [periplasm] → ADP [cytosol] + H+ [cytosol] + Phosphate [cytosol] + Sulfate [cytosol]. Sulfate transport via ABC system (periplasm) (EC 3.6.3.25), encoded by (WP_047780688.1 and WP_047780689.1 and WP_071845449.1) or (WP_047781620.1 and WP_047781621.1 and WP_047782724.1) or (WP_047780475.1 and WP_047781620.1 and WP_047781621.1 and WP_047782724.1) or (WP_047780475.1 and WP_047781621.1 and WP_047781998.1 and WP_047782724.1) or (WP_047780475.1 and WP_047781621.1 and WP_047782317.1 and WP_047782724.1) or (WP_047781620.1 and WP_047781621.1 and WP_047781622.1 and WP_047782724.1) or (WP_047781621.1 and WP_047781622.1 and WP_047781998.1 and WP_047782724.1).
- ATP [cytosol] + H2O [cytosol] + Thiosulfate [periplasm] → ADP [cytosol] + H+ [cytosol] + Phosphate [cytosol] + Thiosulfate [cytosol]. Thiosulfate transport via ABC system (periplasm) (EC 3.6.3.25), encoded by (WP_047781620.1 and WP_047781621.1 and WP_047782724.1) or (WP_047780475.1 and WP_047781620.1 and WP_047781621.1 and WP_047782724.1) or (WP_047780475.1 and WP_047781621.1 and WP_047781998.1 and WP_047782724.1) or (WP_047780475.1 and WP_047781621.1 and WP_047782317.1 and WP_047782724.1) or (WP_047781620.1 and WP_047781621.1 and WP_047781622.1 and WP_047782724.1) or (WP_047781621.1 and WP_047781622.1 and WP_047781998.1 and WP_047782724.1).
- ATP [cytosol] + Cadmium [cytosol] + H2O [cytosol] → ADP [cytosol] + H+ [cytosol] + Phosphate [cytosol] + Cadmium [periplasm]. Cadmium (Cd+2) ABC transporter (periplasm) (EC 3.6.3.46), encoded by WP_047782354.1.
- Cadmium [periplasm] → Cadmium [cytosol]. Cadmium (+2) transport in via permease (no H+), encoded by WP_047781895.1.
- Cadmium [cytosol] + H+ [periplasm] → H+ [cytosol] + Cadmium [periplasm]. Cadmium (Cd+2) transport out via proton antiport (periplasm), encoded by WP_047782259.1.
- ATP [cytosol] + Co2+ [cytosol] + H2O [cytosol] → ADP [cytosol] + H+ [cytosol] + Phosphate [cytosol] + Co2+ [periplasm]. Cobalt (Co+2) ABC transporter (periplasm), encoded by WP_047781826.1 or WP_047782354.1.
- Co2+ [periplasm] → Co2+ [cytosol]. Cobalt transport in via permease (no H+), encoded by WP_047781895.1 or WP_047782363.1.
- Co2+ [cytosol] + H+ [periplasm] → H+ [cytosol] + Co2+ [periplasm]. Cobalt (Co+2) transport out via proton antiport (periplasm), encoded by WP_047782259.1.
- ATP [cytosol] + H2O [cytosol] + Potassium [periplasm] → ADP [cytosol] + H+ [cytosol] + Potassium [cytosol] + Phosphate [cytosol]. Potassium ABC transporter (periplasm) (EC 3.6.3.12), encoded by WP_047782034.1 and WP_047782035.1 and WP_047782036.1.
- Potassium [cytosol] + H+ [periplasm] → H+ [cytosol] + Potassium [periplasm]. Potassium transport out via proton antiport (periplasm), encoded by WP_047779677.1 or WP_047780456.1 or WP_047781597.1 or WP_071845497.1 or WP_082119030.1.
- H+ [periplasm] + Potassium [periplasm] → H+ [cytosol] + Potassium [cytosol]. Potassium transport in via proton symport (periplasm), encoded by WP_047779720.1 or WP_047782832.1 or (WP_047779720.1 and WP_047780995.1) or (WP_047779720.1 and WP_047782348.1) or (WP_047779720.1 and WP_047780995.1 and WP_047782348.1).
- Mn2+ [cytosol] + H+ [periplasm] → H+ [cytosol] + Mn2+ [periplasm]. Manganese (Mn+2) transport out via proton antiport (periplasm), encoded by WP_047782259.1.
- Mn2+ [periplasm] → Mn2+ [cytosol]. Manganese transport in via permease (no H+), encoded by WP_047781895.1.
- ATP [cytosol] + H2O [cytosol] + Nickel [cytosol] → ADP [cytosol] + H+ [cytosol] + Phosphate [cytosol] + Nickel [periplasm]. Nickle (Ni+2) ABC transporter (periplasm) (EC 3.6.3.24), encoded by WP_047782354.1.
- Nickel [periplasm] → Nickel [cytosol]. Nickel (+2) transport in via permease (no H+), encoded by WP_047782363.1.
- Nickel [cytosol] + H+ [periplasm] → H+ [cytosol] + Nickel [periplasm]. Nickle (Ni+2) transport out via proton antiport (periplasm), encoded by WP_047782259.1.
- ATP [cytosol] + H2O [cytosol] + Nickel [periplasm] → ADP [cytosol] + H+ [cytosol] + Nickel [cytosol] + Phosphate [cytosol]. Nickel transport via ABC system (uptake, periplasm) (EC 3.6.3.24), encoded by WP_071845494.1.
- ATP [cytosol] + H2O [cytosol] + Zinc [cytosol] → ADP [cytosol] + H+ [cytosol] + Phosphate [cytosol] + Zinc [periplasm]. Zinc (Zn+2) ABC transporter, efflux (periplasm) (EC 3.6.3.5), encoded by WP_047782354.1.
- Zinc [periplasm] → Zinc [cytosol]. Zinc transport in via permease (no H+), encoded by WP_047781895.1.
- Zinc [cytosol] + H+ [periplasm] → H+ [cytosol] + Zinc [periplasm]. Zinc (Zn+2) transport out via proton antiport (periplasm), encoded by WP_047782259.1.
- ATP [cytosol] + H2O [cytosol] + Zinc [periplasm] → ADP [cytosol] + H+ [cytosol] + Phosphate [cytosol] + Zinc [cytosol]. Zinc (Zn+2) transport via ABC system (periplasm) (EC 3.6.3.5), encoded by WP_047781110.1 and WP_047781111.1 and WP_047781112.1.

Genes: WP_047781656.1, WP_047780246.1, WP_047781039.1, WP_047781597.1, WP_071845510.1, WP_047782354.1, WP_047782259.1, WP_047781895.1, WP_047781826.1, WP_047782363.1, WP_047781882.1, WP_047781694.1, WP_047779634.1, WP_047781151.1, WP_047781598.1, WP_047779419.1, WP_047781891.1, WP_047782034.1, WP_047782035.1, WP_047782036.1, WP_047779720.1, WP_047782832.1, WP_047780995.1, WP_047782348.1, WP_047779677.1, WP_047780456.1, WP_071845497.1, WP_082119030.1, WP_047781600.1, WP_047782464.1, WP_071845494.1, WP_047780688.1, WP_047780689.1, WP_071845449.1, WP_047781620.1, WP_047781621.1, WP_047782724.1, WP_047780475.1, WP_047781998.1, WP_047782317.1, WP_047781622.1, WP_047780079.1, WP_047780430.1, WP_047779577.1, WP_047779420.1, WP_047779421.1, WP_047779422.1, WP_047781166.1, WP_047781110.1, WP_047781111.1, WP_047781112.1